Organism: Erigeron canadensis
Source: MapMan bin assignment (PLAZA 5.0)

UBP deubiquitinase activities (26):
ECA234G2365, ECA248G0878, ECA247G2982, ECA238G3615, ECA246G0131, ECA232G1067, ECA238G1980, ECA247G1235, ECA233G5061, ECA240G2491, ECA238G0813, ECA238G3220, ECA233G1032, ECA232G4671, ECA248G1226, ECA240G4077, ECA234G2148, ECA247G1442, ECA233G4597, ECA232G5049, ECA240G1038, ECA232G4630, ECA246G3455, ECA236G3207, ECA234G3465,
ECA236G0724

OTU deubiquitinase activities (18):
ECA233G3574, ECA238G3012, ECA246G0646, ECA232G4985, ECA238G3692, ECA232G4400, ECA238G1284, ECA238G0447, ECA247G4081, ECA248G1015, ECA238G1126, ECA248G2751, ECA233G4643, ECA234G3298, ECA248G1723, ECA238G1838, ECA233G2149, ECA233G2627

UCH deubiquitinase activities (2):
ECA247G2996 ECA240G2285

MapMan bin: Protein homeostasis > ubiquitin-proteasome system > ubiquitin-fold protein deconjugation > ubiquitin deconjugation
Identifier: 19.2.3.1
Parent bin: Protein homeostasis > ubiquitin-proteasome system > ubiquitin-fold protein deconjugation
Child terms with annotated genes: Protein homeostasis > ubiquitin-proteasome system > ubiquitin-fold protein deconjugation > ubiquitin deconjugation > UBP deubiquitinase activities (26); Protein homeostasis > ubiquitin-proteasome system > ubiquitin-fold protein deconjugation > ubiquitin deconjugation > OTU deubiquitinase activities (18); Protein homeostasis > ubiquitin-proteasome system > ubiquitin-fold protein deconjugation > ubiquitin deconjugation > UCH deubiquitinase activities (2)
